MapMan bin: Secondary metabolism > betaines > glycinebetaine biosynthesis
Species: Saccharum spontaneum
Database: MapMan bin assignment (PLAZA 5.0)
Identifier: 9.3.1
Parent bin: Secondary metabolism > betaines
Child terms with annotated genes: Secondary metabolism > betaines > glycinebetaine biosynthesis > choline monooxygenase (4); Secondary metabolism > betaines > glycinebetaine biosynthesis > betaine-aldehyde dehydrogenase (5)

Secondary metabolism > betaines > glycinebetaine biosynthesis > choline monooxygenase (4):
- Sspon.08G0002390-1A
- Sspon.08G0002390-2B
- Sspon.08G0002390-3C
- Sspon.08G0002390-4D

Secondary metabolism > betaines > glycinebetaine biosynthesis > betaine-aldehyde dehydrogenase (5):
- Sspon.06G0006290-2C
- Sspon.06G0006290-3D
- Sspon.05G0009730-4D
- Sspon.06G0007740-2B
- Sspon.05G0009730-3C
